Fatty acid biosynthesis in Blyttiomyces helicus

Class: Lipid metabolism. Proteins placed by automatic annotation (unreviewed entries).

Member: very-long-chain (3R)-3-hydroxyacyl-CoA dehydratase (EC 4.2.1.134). Genes: BDK51DRAFT_32943 (A0A4P9WLF1), BDK51DRAFT_36203 (A0A4P9WRG4)
  a very-long-chain (3R)-3-hydroxyacyl-CoA = a very-long-chain (2E)-enoyl-CoA + H2O [RHEA:45812]
Member: very-long-chain 3-oxoacyl-CoA reductase (EC 1.1.1.330). Genes: BDK51DRAFT_15839 (A0A4P9WDQ8)
  a very-long-chain (3R)-3-hydroxyacyl-CoA + NADP(+) = a very-long-chain 3-oxoacyl-CoA + NADPH + H(+) [RHEA:48680]
